Hypericibacter-adhaerens (paromita98/RECONSTRUCTION-OF-GENOME-SCALE-METABOLIC-MODEL): preQ0 biosynthesis
Organism: Hypericibacter adhaerens
5 reactions and 1 gene.

1. GTP 7,8-8,9-dihydrolase (rxn00299_c0), EC 3.5.4.16
   H2O + GTP => 2 H+ + Formate + 7,8-Dihydroneopterin 3'-triphosphate  (cytosol)
   Genes: NZ_CP042582_1_687850_687293

2. formamidopyrimidine nucleoside triphosphate amidohydrolase (rxn03419_c0), EC 3.5.4.16
   H2O + Formamidopyrimidine nucleoside triphosphate <=> H+ + Formate + 2,5-Diaminopyrimidine nucleoside triphosphate  (cytosol)
   Genes: NZ_CP042582_1_687850_687293

3. 2,5-Diaminopyrimidine nucleoside triphosphate mutase (rxn03421_c0), EC 3.5.4.16
   2,5-Diaminopyrimidine nucleoside triphosphate <=> 2,5-Diamino-6-(5'-triphosphoryl-3',4'-trihydroxy-2'-oxopentyl)- amino-4-oxopyrimidine  (cytosol)
   Genes: NZ_CP042582_1_687850_687293

4. 2-Amino-4-hydroxy-6-(erythro-1,2,3-trihydroxypropyl) dihydropteridine triphosphate hydrolase (rxn03174_c0), EC 3.5.4.16
   2,5-Diamino-6-(5'-triphosphoryl-3',4'-trihydroxy-2'-oxopentyl)- amino-4-oxopyrimidine => H2O + 7,8-Dihydroneopterin 3'-triphosphate  (cytosol)
   Genes: NZ_CP042582_1_687850_687293

5. GTP 8,9-hydrolase (rxn00302_c0), EC 3.5.4.16
   H2O + GTP => H+ + Formamidopyrimidine nucleoside triphosphate  (cytosol)
   Genes: NZ_CP042582_1_687850_687293